# Multi-process regulation > calcium-dependent signalling > SnRK2-interacting calcium sensor activities > SRC1-clade calcium sensor

Organism: Cucumis sativus
Source: MapMan bin assignment (MapMan store resource 536)

Genes assigned to this bin (4):
- csav3_3g032560
- csav3_6g037530
- csav3_7g002970
- csav3_7g002990

Identifier: 27.8.3.3
Parent bin: Multi-process regulation > calcium-dependent signalling > SnRK2-interacting calcium sensor activities
